Organism: Oharaeibacter diazotrophicus. Proteins placed by automatic annotation (unreviewed entries).

Sub-pathway: D-glyceraldehyde 3-phosphate and glycerone phosphate from D-glucose
Step 2 of 4: glucose-6-phosphate isomerase (EC 5.3.1.9). Genes: pgi (EDD54_1582, A0A4R6RLY7)
  alpha-D-glucose 6-phosphate = beta-D-fructose 6-phosphate [RHEA:11816]
Step 4 of 4: fructose-bisphosphate aldolase (EC 4.1.2.13). Genes: EDD54_1642 (A0A4R6RM44)
  beta-D-fructose 1,6-bisphosphate = D-glyceraldehyde 3-phosphate + dihydroxyacetone phosphate [RHEA:14729]

Sub-pathway: D-glyceraldehyde 3-phosphate from glycerone phosphate
Step 1 of 1: triose-phosphate isomerase (EC 5.3.1.1). Genes: tpiA (EDD54_1320, A0A4R6RMM4)
  D-glyceraldehyde 3-phosphate = dihydroxyacetone phosphate [RHEA:18585]

Sub-pathway: pyruvate from D-glyceraldehyde 3-phosphate
Step 2 of 5: phosphoglycerate kinase (EC 2.7.2.3). Genes: pgk (EDD54_1956, A0A4R6RFR3)
  (2R)-3-phosphoglycerate + ATP = (2R)-3-phospho-glyceroyl phosphate + ADP [RHEA:14801]
Step 3 of 5: phosphoglycerate mutase (2,3-diphosphoglycerate-dependent) (EC 5.4.2.11); phosphoglycerate mutase (2,3-diphosphoglycerate-independent) (EC 5.4.2.12). Genes: gpmA (EDD54_1845, A0A4R6RFG9)
  (2R)-2-phosphoglycerate = (2R)-3-phosphoglycerate [RHEA:15901]
Step 4 of 5: phosphopyruvate hydratase (EC 4.2.1.11). Genes: eno (EDD54_0945, A0A4R6RKN6)
  (2R)-2-phosphoglycerate = phosphoenolpyruvate + H2O [RHEA:10164]
Step 5 of 5: pyruvate kinase (EC 2.7.1.40). Genes: EDD54_2298 (A0A4R6RH28), EDD54_1782 (A0A4V6PVG4)
  pyruvate + ATP = phosphoenolpyruvate + ADP + H(+) [RHEA:18157]

Pathway: glycolysis (carbohydrate degradation) in Oharaeibacter diazotrophicus.
